Organism: Burkholderia pseudomallei K96243. Proteins placed by automatic annotation (unreviewed entries).

Sub-pathway: N-formimidoyl-L-glutamate from L-histidine
Step 2 of 3: urocanate hydratase (EC 4.2.1.49). Genes: hutU (BPSL2342, Q63SH8), BPSL1678 (Q63UC8)
  4-imidazolone-5-propanoate = trans-urocanate + H2O [RHEA:13101]

Pathway: L-histidine degradation into L-glutamate (amino-acid degradation) in Burkholderia pseudomallei K96243.
